Organism: Mus musculus (translated from human by orthology)

Regulation collected from pathway and interaction resources:
Binding partners, no direction known: Krtap4-2 [HPRD, SPIKE; PMID 16189514, 17145710]; Krtap4-24 [HPRD, SPIKE; PMID 16189514, 17145710]; Krtap4-25 [HPRD, SPIKE; PMID 16189514, 17145710]; Krtap4-7 [HPRD, SPIKE; PMID 16189514, 17145710]; Mdfi [HPRD, HuRI, IntAct, SPIKE; PMID 16189514, 25416956, 32296183, 17145710]; Mtus2 [HuRI, IntAct; PMID 21516116, 25416956]; Traf1 [HuRI, IntAct; PMID 25416956, 32296183]; Ushbp1 [HuRI, IntAct; PMID 25416956, 32296183]

Target: Ccdc116
Identifier: Q80X53
Protein name: Coiled-coil domain-containing protein 116